Arginine and proline metabolism in Clostridium oryzae DSM 28571
Subsystem of EMBL GEMs Clostridium oryzae DSM 28571, a genome-scale metabolic model of Clostridium oryzae DSM 28571. It holds 27 reactions and 26 genes.
The model file names no subsystems; reactions are grouped by the subsystem or pathway that their identifiers have in BiGG, VMH, KEGG or MetaCyc, so a group may be only a fragment of its pathway.

1. Acetylglutamate kinase, EC 2.7.2.8
   N-Acetyl-L-glutamate + ATP => N-Acetyl-L-glutamyl 5-phosphate + ADP  (cytosol)
   Genes: WP_079424176.1

2. N-acetyl-g-glutamyl-phosphate reductase, EC 1.2.1.38
   N-Acetyl-L-glutamate 5-semialdehyde + NADP+ + Phosphate <=> N-Acetyl-L-glutamyl 5-phosphate + H+ + NADPH  (cytosol)
   Genes: WP_079424179.1

3. Adenosylmethionine decarboxylase, EC 4.1.1.50
   S-Adenosyl-L-methionine + H+ => S-Adenosylmethioninamine + CO2  (cytosol)
   Genes: WP_079423580.1

4. Spermidine synthase, EC 2.5.1.16
   S-Adenosylmethioninamine + Putrescine => 5-Methylthioadenosine + H+ + Spermidine  (cytosol)
   Genes: WP_079427968.1

5. Methylthioadenosine nucleosidase, EC 3.2.2.9
   5-Methylthioadenosine + H2O => 5-Methylthio-D-ribose + Adenine  (cytosol)
   Genes: WP_079427720.1

6. 5-methylthioribose kinase, EC 2.7.1.100
   5-Methylthio-D-ribose + ATP => ADP + H+ + 5-Methylthio-5-deoxy-D-ribose 1-phosphate  (cytosol)
   Genes: WP_079421988.1

7. 5-methylthioribose-1-phosphate isomerase, EC 5.3.1.23
   5-Methylthio-5-deoxy-D-ribose 1-phosphate <=> 5-Methylthio-5-deoxy-D-ribulose 1-phosphate  (cytosol)
   Genes: WP_079421989.1

8. 5-Methylthio-5-deoxy-D-ribulose 1-phosphate dehydratase, EC 4.2.1.109
   5-Methylthio-5-deoxy-D-ribulose 1-phosphate => H2O + 2,3-diketo-5-methylthio-1-phosphopentane  (cytosol)

9. 2,3-diketo-5-methylthio-1-phosphopentane degradation reaction
   H2O + O2 + 2,3-diketo-5-methylthio-1-phosphopentane => Formate + 2 H+ + Phosphate + 2-keto-4-methylthiobutyrate  (cytosol)

10. 2-keto-4-methylthiobutyrate transamination, EC 2.6.1.5, 2.6.1.57
   L-Glutamate + 2-keto-4-methylthiobutyrate => 2-Oxoglutarate + L-Methionine  (cytosol)
   Genes: WP_079427108.1

11. 4-aminobutyrate transaminase, EC 2.6.1.19
   4-Aminobutanoate + 2-Oxoglutarate => L-Glutamate + Succinic semialdehyde  (cytosol)
   Genes: WP_079421899.1

12. Acetylornithine transaminase, EC 2.6.1.11
   N2-Acetyl-L-ornithine + 2-Oxoglutarate <=> N-Acetyl-L-glutamate 5-semialdehyde + L-Glutamate  (cytosol)
   Genes: WP_079424174.1

13. Glutamate 5-kinase, EC 2.7.2.11
   ATP + L-Glutamate => ADP + L-Glutamate 5-phosphate  (cytosol)
   Genes: WP_079424752.1

14. Glutamate-5-semialdehyde dehydrogenase, EC 1.2.1.41
   L-Glutamate 5-phosphate + H+ + NADPH => L-Glutamate 5-semialdehyde + NADP+ + Phosphate  (cytosol)
   Genes: WP_079426590.1

15. L-glutamate 5-semialdehyde dehydratase (spontaneous)
   L-Glutamate 5-semialdehyde => 1-Pyrroline-5-carboxylate + H+ + H2O  (cytosol)
   Genes: none (spontaneous)

16. Pyrroline-5-carboxylate reductase, EC 1.5.1.2
   1-Pyrroline-5-carboxylate + 2 H+ + NADPH => NADP+ + L-Proline  (cytosol)
   Genes: WP_079427992.1

17. Pyrroline-5-carboxylate reductase(nadh), EC 1.5.99.8
   1-Pyrroline-5-carboxylate + 2 H+ + NADH => NAD+ + L-Proline  (cytosol)
   Genes: WP_079427992.1

18. Glutamate 5 semialdehyde dehydrogenase, EC 1.2.1.41
   L-Glutamate 5-phosphate + H+ + NADH => L-Glutamate 5-semialdehyde + NAD+ + Phosphate  (cytosol)
   Genes: WP_079426590.1

19. Ornithine transaminase, EC 2.6.1.13
   2-Oxoglutarate + Ornithine => L-Glutamate + L-Glutamate 5-semialdehyde  (cytosol)
   Genes: WP_079423638.1 or WP_079424174.1

20. Putrescine Transaminase, EC 2.6.1.82
   2-Oxoglutarate + Putrescine => 4-Aminobutanal + L-Glutamate  (cytosol)
   Genes: WP_079423638.1

21. Aminobutyraldehyde dehydrogenase, EC 1.2.1.3
   4-Aminobutanal + H2O + NAD+ => 4-Aminobutanoate + 2 H+ + NADH  (cytosol)
   Genes: WP_079427636.1

22. Carbamoyl-phosphate synthase (glutamine-hydrolysing), EC 6.3.5.5
   2 ATP + L-Glutamine + H2O + Bicarbonate => 2 ADP + Carbamoyl phosphate + L-Glutamate + 2 H+ + Phosphate  (cytosol)
   Genes: (WP_079423716.1 and WP_079423718.1) or (WP_079425660.1 and WP_079425662.1)

23. Ornithine carbamoyltransferase, EC 2.1.3.3
   Carbamoyl phosphate + Ornithine <=> L-Citrulline + H+ + Phosphate  (cytosol)
   Genes: WP_079422545.1

24. Argininosuccinate synthase, EC 6.3.4.5
   L-Aspartate + ATP + L-Citrulline => AMP + N(omega)-(L-Arginino)succinate + H+ + Diphosphate  (cytosol)
   Genes: WP_079424757.1 or WP_079427753.1

25. Argininosuccinate lyase, EC 4.3.2.1
   N(omega)-(L-Arginino)succinate <=> L-Arginine + Fumarate  (cytosol)
   Genes: WP_079424755.1

26. Arginine decarboxylase, EC 4.1.1.19
   L-Arginine + H+ => Agmatine + CO2  (cytosol)
   Genes: WP_079424823.1 or WP_079427982.1

27. Ornithine Decarboxylase, EC 4.1.1.17
   H+ + Ornithine => CO2 + Putrescine  (cytosol)
   Genes: WP_079424362.1 or WP_079424823.1 or WP_079427982.1